A KEGG organism pathway
Organism: Endomicrobium proavitum (Prokaryotes > Bacteria > Elusimicrobiota > Endomicrobium)
The steps and any description are KEGG's general ones. This genome's genes are matched to them by orthology.

## Reactions
Palmitoyl-CoA => 3-Dehydrosphinganine. Palmitoyl-CoA + L-Serine <=> 3-Dehydrosphinganine + CoA + CO2 (R01281, EC 2.3.1.50). Catalysed by serine palmitoyltransferase: bioF (Epro_0311).
3-Dehydrosphinganine => Oxidized ceramide. 3-Dehydrosphinganine + Acyl-CoA <=> Oxidized ceramide + CoA (R13552, EC 2.3.1.-). Catalysed by bacterial ceramide synthase: Epro_0312.
Oxidized ceramide <=> Dihydroceramide (R13564, EC 1.-.-.-). Catalysed by ceramide reductase: Epro_0310.

The pathway described above: Sphingolipid metabolism - Endomicrobium proavitum
KEGG pathway epo00600
Class: Metabolism > Lipid metabolism
